Bacterial secretion system - Rhizorhabdus wittichii RW1
KEGG pathway swi03070
Organism: Rhizorhabdus wittichii RW1 (Prokaryotes > Bacteria > Alphaproteobacteria > Rhizorhabdus)
The steps and any description are KEGG's general ones. This genome's genes are matched to them by orthology.
Class: Environmental Information Processing > Membrane transport

## Genes
* Swit_1096: type I secretion outer membrane protein, TolC family [K12340]
* Swit_3720: type I secretion outer membrane protein, TolC family [K12340]
* Swit_4008: type I secretion outer membrane protein, TolC family [K12340]
* Swit_2591: general secretion pathway protein D [K02453]
* Swit_2590: PDZ/DHR/GLGF domain protein [K02452]
* Swit_2583: type II secretion system protein [K02455]
* Swit_2587: general secretion pathway protein G [K02456]
* Swit_2588: general secretion pathway protein H [K02457]
* Swit_2589: general secretion pathway protein I [K02458]
* Swit_2580: hypothetical protein [K02459]
* Swit_2579: Type II secretory pathway component PulK-like protein [K02460]
* Swit_2586: General secretion pathway L [K02461]
* Swit_2585: General secretion pathway M protein [K02462]
* Swit_2584: general secretory pathway protein E [K02454; EC 7.4.2.8]
* Swit_1453: protein-export membrane protein SecD [K03072]
* Swit_1454: protein translocase subunit secF [K03074]
* Swit_2561: protein translocase subunit secE/sec61 gamma [K03073]
* Swit_2349: protein translocase subunit secG [K03075]
* Swit_1333: protein translocase subunit secY/sec61 alpha [K03076]
* Swit_1452: protein translocase subunit yajC [K03210]
* Swit_3617: protein translocase subunit yidC [K03217]
* Swit_2687: protein translocase subunit secA [K03070; EC 7.4.2.8]
* Swit_2930: signal recognition particle-docking protein FtsY [K03110]
* Swit_3829: protein translocase subunit secB [K03071]
* Swit_2656: signal recognition particle subunit FFH/SRP54 (srp54) [K03106; EC 3.6.5.4]
* Swit_3930: twin-arginine translocation protein, TatA/E family subunit [K03116]
* Swit_3929: twin-arginine translocation protein, TatB subunit [K03117]
* Swit_3928: Sec-independent protein translocase TatC [K03118]
* Swit_5010: Lytic transglycosylase, catalytic [K03194]
* Swit_5009: VIRB2 type IV secretion fmaily protein [K03197]
* Swit_5008: type IV secretory pathway, VirB3 family protein [K03198]
* Swit_5006: type IV secretion system family protein [K03200]
* Swit_5003: P-type conjugative transfer protein VirB9 [K03204]
* Swit_5005: TrbL/VirB6 plasmid conjugal transfer protein [K03201]
* Swit_5004: VirB8 family protein [K03203]
* Swit_5002: conjugation TrbI family protein [K03195]
* Swit_5007: type IV secretion/conjugal transfer ATPase, VirB4 family [K03199; EC 7.4.2.8]
* Swit_5001: P-type DNA transfer ATPase VirB11 [K03196; EC 7.4.2.8]
* Swit_5000: TRAG family protein [K03205; EC 7.4.2.8]
